Nicotinate and nicotinamide metabolism in unclassified Ruminococcus (metagenomic species pangenome msp_0797)
Subsystem of Gut microbiome atlas model msp_0797, a genome-scale metabolic model of unclassified Ruminococcus (metagenomic species pangenome msp_0797). It holds 16 reactions.
The model file names no subsystems; reactions are grouped by the subsystem or pathway that their identifiers have in BiGG, VMH, KEGG or MetaCyc, so a group may be only a fragment of its pathway.

1. NAD+ phosphohydrolase (rxn00076), EC 3.6.1.22, 3.6.1.9
   H2O + NAD => AMP + Nicotinamide ribonucleotide  (cytosol)

2. ATP:nicotinamide-nucleotide adenylyltransferase (rxn00105), EC 2.7.7.1, 2.7.7.18
   ATP + Nicotinamide ribonucleotide <=> NAD + PPi  (cytosol)

3. Nicotinamide-D-ribonucleotide amidohydrolase (rxn01669), EC 3.5.1.42
   H2O + Nicotinamide ribonucleotide => NH3 + Nicotinate ribonucleotide  (cytosol)

4. Nicotinate D-ribonucleotide:pyrophosphate phosphoribosyltransferase (rxn01265), EC 2.4.2.11
   PPi + Nicotinate ribonucleotide <=> H+ + PRPP + Niacin  (cytosol)

5. Nicotinate-nucleotide:pyrophosphate phosphoribosyltransferase (rxn02402), EC 2.4.2.19
   CO2 + PPi + Nicotinate ribonucleotide <=> 2 H+ + PRPP + Quinolinate  (cytosol)

6. Nicotinate D-ribonucleoside:orthophosphate ribosyltransferase (rxn01647), EC 2.4.2.1
   Phosphate + Nicotinate D-ribonucleoside <=> Niacin + Ribose 1-phosphate  (cytosol)

7. N-Ribosylnicotinamide:orthophosphate ribosyltransferase (rxn01646), EC 2.4.2.1
   Phosphate + N-Ribosylnicotinamide <=> Nicotinamide + Ribose 1-phosphate  (cytosol)

8. Nicotinamide amidohydrolase (rxn00938), EC 3.5.1.19
   H2O + Nicotinamide => NH3 + Niacin  (cytosol)

9. ATP:nicotinamide-nucleotide adenylyltransferase (rxn02155), EC 2.7.7.1, 2.7.7.18
   ATP + Nicotinate ribonucleotide <=> PPi + Deamido-NAD  (cytosol)

10. Deamido-NAD+:L-glutamine amido-ligase (AMP-forming) (rxn00190), EC 6.3.5.1
   H2O + ATP + L-Glutamine + Deamido-NAD => NAD + PPi + AMP + L-Glutamate  (cytosol)

11. Deamino-NAD+ nucleotidohydrolase (rxn02154), EC 3.6.1.9, 3.6.1.22
   H2O + Deamido-NAD => AMP + Nicotinate ribonucleotide  (cytosol)

12. Nicotinate D-ribonucleotide phosphohydrolase (rxn02400), EC 3.1.3.5
   H2O + Nicotinate ribonucleotide => Phosphate + H+ + Nicotinate D-ribonucleoside  (cytosol)

13. Nicotinamide ribonucleotide phosphohydrolase (rxn01670), EC 3.1.3.5
   H2O + Nicotinamide ribonucleotide => Phosphate + H+ + N-Ribosylnicotinamide  (cytosol)

14. ATP:NAD+ 2'-phosphotransferase (rxn00077), EC 2.7.1.23
   ATP + NAD => NADP + ADP  (cytosol)

15. L-aspartate oxidase (rxn00338), EC 1.4.3.16
   O2 + L-Aspartate => H2O2 + H+ + Iminoaspartate  (cytosol)

16. quinolinate synthase (rxn02988), EC 2.5.1.72
   Glycerone-phosphate + Iminoaspartate => 2 H2O + Phosphate + H+ + Quinolinate  (cytosol)